EMBL GEMs Halomonas taeanensis BH539: Glycerolipid metabolism
Organism: Halomonas taeanensis BH539
3 reactions and 5 genes.
The model file names no subsystems; reactions are grouped by the subsystem or pathway that their identifiers have in BiGG, VMH, KEGG or MetaCyc, so a group may be only a fragment of its pathway.

1. Alcohol dehydrogenase  glycerol  NADP (ALCD19y), EC 1.1.1.72
   D-Glyceraldehyde + H+ + NADPH -> Glycerol + NADP+  (cytosol)
   Genes: WP_092528839.1

2. Dihydroxyacetone kinase (DHAK), EC 2.7.1.29
   ATP + Dihydroxyacetone -> ADP + Dihydroxyacetone phosphate + H+  (cytosol)
   Genes: WP_092522700.1 or WP_092525925.1

3. D-Glyceraldehyde dehydrogenase (GLYALDDr), EC 1.2.1.3
   D-Glyceraldehyde + H2O + NAD+ -> (R)-Glycerate + 2 H+ + NADH  (cytosol)
   Genes: WP_092525551.1 or WP_092525961.1